Arginine biosynthesis in Lawsonibacter asaccharolyticus OA10

Genome GCF_022453915.1 (Clostridia); 11 of 12 orthologous groups present.

- ArgA, N-acetylglutamate synthase (COG1246; EC 2.3.1.1): L9O85_RS02460 (WP_050622710.1, 173 aa)
  L-glutamate + acetyl-CoA = N-acetyl-L-glutamate + CoA + H(+)
- ArgJ, Glutamate N-acetyltransferase (ornithine transacetylase) (COG1364; EC 2.3.1.1;EC 2.3.1.35): L9O85_RS12375 (WP_301578767.1, 406 aa)
  L-glutamate + acetyl-CoA = N-acetyl-L-glutamate + CoA + H(+); N(2)-acetyl-L-ornithine + L-glutamate = N-acetyl-L-glutamate + L-ornithine
- ArgB, N-acetylglutamate kinase (COG0548; EC 2.7.2.8): L9O85_RS12380 (WP_050623508.1, 285 aa), L9O85_RS14720 (WP_256183265.1, 788 aa)
  N-acetyl-L-glutamate + ATP = N-acetyl-L-glutamyl 5-phosphate + ADP
- ArgC, N-acetyl-gamma-glutamylphosphate reductase (COG0002; EC 1.2.1.38): L9O85_RS12370 (WP_108980581.1, 313 aa)
  N-acetyl-L-glutamate 5-semialdehyde + phosphate + NADP(+) = N-acetyl-L-glutamyl 5-phosphate + NADPH + H(+)
- ArgD, Acetylornithine aminotransferase (COG4992; EC 2.6.1.11;EC 2.6.1.17): L9O85_RS12385 (WP_050623507.1, 392 aa)
  N(2)-acetyl-L-ornithine + 2-oxoglutarate = N-acetyl-L-glutamate 5-semialdehyde + L-glutamate; N-succinyl-(2S,6S)-2,6-diaminopimelate + 2-oxoglutarate = (S)-2-succinylamino-6-oxoheptanedioate + L-glutamate
- ArgE, Acetylornithine deacetylase (COG0624; EC 3.5.1.16): L9O85_RS14485 (WP_108980297.1, 455 aa)
  N(2)-acetyl-L-ornithine + H2O = L-ornithine + acetate
- CarA, Carbamoylphosphate synthase small subunit (COG0505; EC 6.3.5.5): L9O85_RS08650 (WP_108981142.1, 360 aa)
  hydrogencarbonate + L-glutamine + 2 ATP + H2O = carbamoyl phosphate + L-glutamate + 2 ADP + phosphate + 2 H(+)
- CarB, Carbamoylphosphate synthase large subunit (COG0458; EC 6.3.5.5): L9O85_RS08655 (WP_108981141.1, 1069 aa)
  hydrogencarbonate + L-glutamine + 2 ATP + H2O = carbamoyl phosphate + L-glutamate + 2 ADP + phosphate + 2 H(+)
- ArgF, Ornithine carbamoyltransferase (COG0078; EC 2.1.3.3): L9O85_RS12390 (WP_301578769.1, 307 aa)
  carbamoyl phosphate + L-ornithine = L-citrulline + phosphate + H(+)
- ArgG, Argininosuccinate synthase (COG0137; EC 6.3.4.5): L9O85_RS12360 (WP_050623512.1, 405 aa)
  L-citrulline + L-aspartate + ATP = 2-(N(omega)-L-arginino)succinate + AMP + diphosphate + H(+)
- ArgH, Argininosuccinate lyase (COG0165; EC 4.3.2.1): L9O85_RS12365 (WP_108980582.1, 459 aa)
  2-(N(omega)-L-arginino)succinate = fumarate + L-arginine
Not found in this genome: ArgD (COG0160)
